ecHumanGEM_batch (ecModels, model): Drug metabolism (part 5 of 6)
Organism: Homo sapiens
1076 reactions and 55 genes.

- 6-beta-OH-gliclazide-glucuronide [endoplasmic reticulum] → 6-beta-OH-gliclazide-glucuronide [cytosol]. 6BHGLZGLCitr, no gene assigned.
- ATP [cytosol] + H2O [cytosol] + 6-beta-OH-gliclazide-glucuronide [cytosol] → ADP [cytosol] + H+ [cytosol] + Pi [cytosol] + 6-beta-OH-gliclazide-glucuronide [extracellular]. excretion of 6-beta-OH-gliclazide-glucuronide into bile, no gene assigned.
- 6-beta-OH-gliclazide-glucuronide [extracellular] → 6-beta-OH-gliclazide-glucuronide [cytosol]. excretion of 6-beta-OH-gliclazide-glucuronide into hepatic vein (reversible), no gene assigned.
- 6-beta-OH-gliclazide-glucuronide [cytosol] → 6-beta-OH-gliclazide-glucuronide [extracellular]. excretion of 6-beta-OH-gliclazide-glucuronide into hepatic vein, no gene assigned.
- 6-beta-OH-gliclazide-glucuronide [cytosol] → 6-beta-OH-gliclazide-glucuronide [endoplasmic reticulum]. 6BHGLZGLCitr (reversible), no gene assigned.
- 6-beta-OH-gliclazide [endoplasmic reticulum] → 6-beta-OH-gliclazide [cytosol]. 6BHGLZitr, no gene assigned.
- 6'-beta-hydroxy-lovastatin lactone form [extracellular] → 6'-beta-hydroxy-lovastatin lactone form [cytosol]. uptake of 6-beta-hydroxy-lovastatin by hepatocytes, no gene assigned.
- 6'-beta-hydroxy-lovastatin lactone form [cytosol] → 6'-beta-hydroxy-lovastatin lactone form [extracellular]. uptake of 6-beta-hydroxy-lovastatin by hepatocytes (reversible), no gene assigned.
- 6'-beta-hydroxy-lovastatin lactone form [cytosol] → 6'-beta-hydroxy-lovastatin lactone form [endoplasmic reticulum]. 6HLVSTitr (reversible), no gene assigned.
- 6'-beta-hydroxy-lovastatin lactone form [endoplasmic reticulum] → 6'-beta-hydroxy-lovastatin lactone form [cytosol]. 6HLVSTitr, no gene assigned.
- H2O + 6'-beta-hydroxy-lovastatin lactone form + 2.2011e-08 prot_Q15166 → H+ + 6'-beta-hydroxy-lovastatin-acid form in the cytosol. conversion of lactone form of 6-beta-hydroxy-lovastatin to acid form (No1), encoded by PON3.
- 6'-beta-hydroxy-lovastatin-acid form → 3'-hydroxy-iso-delta-4',5'-hydroxy acid form of lovastatin in the cytosol. acid catalyzed rearrangement of 6-beta-hydroxy-lovastatin-acid form, no gene assigned.
- ATP [cytosol] + H2O [cytosol] + 3'-hydroxy-iso-delta-4',5'-hydroxy acid form of lovastatin [cytosol] + 9.4162e-05 prot_P08183 [cytosol] → ADP [cytosol] + H+ [cytosol] + Pi [cytosol] + 3'-hydroxy-iso-delta-4',5'-hydroxy acid form of lovastatin [extracellular]. release of 3-hydroxy-iso-delta-4,5-hydroxy acid form of lovastatin into bile (No1), encoded by ABCB1.
- 6'-beta-hydroxy-lovastatin-acid form [cytosol] → 6'-beta-hydroxy-lovastatin-acid form [endoplasmic reticulum]. 6HLVSTACIDitr (reversible), no gene assigned.
- 6'-beta-hydroxy-lovastatin-acid form [endoplasmic reticulum] → 6'-beta-hydroxy-lovastatin-acid form [cytosol]. 6HLVSTACIDitr, no gene assigned.
- 6'-exomethylene-lovastatin lactone form [extracellular] → 6'-exomethylene-lovastatin lactone form [cytosol]. uptake of 6-exomethylene-lovastatin by hepatocytes, no gene assigned.
- 6'-exomethylene-lovastatin lactone form [cytosol] → 6'-exomethylene-lovastatin lactone form [extracellular]. uptake of 6-exomethylene-lovastatin by hepatocytes (reversible), no gene assigned.
- 6'-exomethylene-lovastatin lactone form [cytosol] → 6'-exomethylene-lovastatin lactone form [endoplasmic reticulum]. 6MELVSTitr (reversible), no gene assigned.
- 6'-exomethylene-lovastatin lactone form [endoplasmic reticulum] → 6'-exomethylene-lovastatin lactone form [cytosol]. 6MELVSTitr, no gene assigned.
- H2O + 6'-exomethylene-lovastatin lactone form + 2.2011e-08 prot_Q15166 → H+ + 6'-exomethylene-lovastatin-acid form in the cytosol. conversion of lactone form of 6-exomethylene-lovastatin to acid form (No1), encoded by PON3.
- 6'-exomethylene-lovastatin-acid form [cytosol] → 6'-exomethylene-lovastatin-acid form [endoplasmic reticulum]. 6MELVACIDitr (reversible), no gene assigned.
- 6'-exomethylene-lovastatin-acid form [endoplasmic reticulum] → 6'-exomethylene-lovastatin-acid form [cytosol]. 6MELVACIDitr, no gene assigned.
- ATP [cytosol] + H2O [cytosol] + 6'-exomethylene-lovastatin-acid form [cytosol] + 9.4162e-05 prot_P08183 [cytosol] → ADP [cytosol] + H+ [cytosol] + Pi [cytosol] + 6'-exomethylene-lovastatin-acid form [extracellular]. release of 6-exomethylene-lovastatin-acid form into bile (No1), encoded by ABCB1.
- ATP [cytosol] + H2O [cytosol] + 7-alpha-OH-gliclazide [cytosol] → ADP [cytosol] + H+ [cytosol] + Pi [cytosol] + 7-alpha-OH-gliclazide [extracellular]. excretion of 7-alpha-OH-gliclazide into bile, no gene assigned.
- 7-alpha-OH-gliclazide [extracellular] → 7-alpha-OH-gliclazide [cytosol]. excretion of 7-alpha-OH-gliclazide into hepatic vein (reversible), no gene assigned.
- 7-alpha-OH-gliclazide [cytosol] → 7-alpha-OH-gliclazide [extracellular]. excretion of 7-alpha-OH-gliclazide into hepatic vein, no gene assigned.
- 7-alpha-OH-gliclazide [cytosol] → 7-alpha-OH-gliclazide [endoplasmic reticulum]. 7AHGLZitr (reversible), no gene assigned.
- 7-alpha-OH-gliclazide [endoplasmic reticulum] → 7-alpha-OH-gliclazide [cytosol]. 7AHGLZitr, no gene assigned.
- H+ + NADPH + O2 + Gliclazide → H2O + NADP+ + 7-alpha-OH-gliclazide in the endoplasmic reticulum. oxidation of gliclazide to 7-alpha-OH-gliclazide in hepatocytes, no gene assigned.
- ATP [cytosol] + H2O [cytosol] + 7-beta-OH-gliclazide [cytosol] → ADP [cytosol] + H+ [cytosol] + Pi [cytosol] + 7-beta-OH-gliclazide [extracellular]. excretion of 7-beta-OH-gliclazide into bile, no gene assigned.
- 7-beta-OH-gliclazide [extracellular] → 7-beta-OH-gliclazide [cytosol]. excretion of 7-beta-OH-gliclazide into hepatic vein (reversible), no gene assigned.
- 7-beta-OH-gliclazide [cytosol] → 7-beta-OH-gliclazide [extracellular]. excretion of 7-beta-OH-gliclazide into hepatic vein, no gene assigned.
- 7-beta-OH-gliclazide [cytosol] → 7-beta-OH-gliclazide [endoplasmic reticulum]. 7BHGLZitr (reversible), no gene assigned.
- UDP-glucuronate + 7-beta-OH-gliclazide → H+ + UDP + 7-beta-OH-gliclazide-glucuronide in the endoplasmic reticulum. glucuronidation of 7-beta-OH-gliclazide-glucuronide in hepatocytes, no gene assigned.
- 7-beta-OH-gliclazide-glucuronide [endoplasmic reticulum] → 7-beta-OH-gliclazide-glucuronide [cytosol]. 7BHGLZGLCitr, no gene assigned.
- ATP [cytosol] + H2O [cytosol] + 7-beta-OH-gliclazide-glucuronide [cytosol] → ADP [cytosol] + H+ [cytosol] + Pi [cytosol] + 7-beta-OH-gliclazide-glucuronide [extracellular]. excretion of 7-beta-OH-gliclazide-glucuronide into bile, no gene assigned.
- 7-beta-OH-gliclazide-glucuronide [extracellular] → 7-beta-OH-gliclazide-glucuronide [cytosol]. excretion of 7-beta-OH-gliclazide-glucuronide into hepatic vein (reversible), no gene assigned.
- 7-beta-OH-gliclazide-glucuronide [cytosol] → 7-beta-OH-gliclazide-glucuronide [extracellular]. excretion of 7-beta-OH-gliclazide-glucuronide into hepatic vein, no gene assigned.
- 7-beta-OH-gliclazide-glucuronide [cytosol] → 7-beta-OH-gliclazide-glucuronide [endoplasmic reticulum]. 7BHGLZGLCitr (reversible), no gene assigned.
- 7-beta-OH-gliclazide [endoplasmic reticulum] → 7-beta-OH-gliclazide [cytosol]. 7BHGLZitr, no gene assigned.
- H+ [extracellular] + allopurinol [extracellular] → H+ [cytosol] + allopurinol [cytosol]. uptake of allopurinol by the enterocytes, encoded by SLC28A3.
- allopurinol [cytosol] → allopurinol [extracellular]. uptake of allopurinol by the hepatocytes (reversible), encoded by SLC22A7.
- Na+ [extracellular] + allopurinol [extracellular] → Na+ [cytosol] + allopurinol [cytosol]. uptake of allopurinol by the enterocytes, encoded by SLC28A2 or SLC28A1 or SLC28A3.
- H2O + O2 + allopurinol → pmet_ALLOPOXDhep in the cytosol. oxidation of allopurinol to oxypurinol in hepatocytes (arm), encoded by AOX1 or XDH.
- 9.2593e-06 prot_Q06278 + pmet_ALLOPOXDhep → H2O2 + oxypurinol in the cytosol. oxidation of allopurinol to oxypurinol in hepatocytes (No1), encoded by AOX1.
- H+ [cytosol] + oxypurinol [cytosol] → H+ [extracellular] + oxypurinol [extracellular]. release of oxypurinol into portal blood, no gene assigned.
- oxypurinol [extracellular] → oxypurinol [cytosol]. uptake of oxypurinol by hepatocytes, encoded by SLC22A7.
- oxypurinol [cytosol] → oxypurinol [extracellular]. uptake of oxypurinol by hepatocytes (reversible), encoded by SLC22A7.
- H+ [extracellular] + oxypurinol [extracellular] → H+ [cytosol] + oxypurinol [cytosol]. release of oxypurinol into portal blood (reversible), no gene assigned.
- 9.2593e-06 prot_P47989 + pmet_ALLOPOXDhep → H2O2 + oxypurinol in the cytosol. oxidation of allopurinol to oxypurinol in hepatocytes (No2), encoded by XDH.
- allopurinol [extracellular] → allopurinol [cytosol]. uptake of allopurinol by the hepatocytes, encoded by SLC22A7.
- acetaminophen-glutathione-conjugate [extracellular] → acetaminophen-glutathione-conjugate [cytosol]. uptake of acetaminophen-glutathione-conjugate into the enterocytes, no gene assigned.
- ATP [cytosol] + H2O [cytosol] + acetaminophen-glutathione-conjugate [cytosol] → ADP [cytosol] + H+ [cytosol] + Pi [cytosol] + acetaminophen-glutathione-conjugate [extracellular]. efflux of acetaminophen-glutathione-conjugate from enterocytes into portal blood, encoded by ABCC3.
- ATP [cytosol] + H2O [cytosol] + acetaminophen-glutathione-conjugate [extracellular] → ADP [cytosol] + H+ [cytosol] + Pi [cytosol] + acetaminophen-glutathione-conjugate [cytosol]. uptake of acetaminophen-glutathione-conjugate by the hepatocytes, encoded by ABCC3.
- acetaminophen-glutathione-conjugate [cytosol] → acetaminophen-glutathione-conjugate [endoplasmic reticulum]. ACMPGLUTitr, no gene assigned.
- acetaminophen-glutathione-conjugate → glutamate + cysteine-conjugate-acetaminophen + glycine in the endoplasmic reticulum. ACMPGLUTTRsc, no gene assigned.
- cysteine-conjugate-acetaminophen [endoplasmic reticulum] → cysteine-conjugate-acetaminophen [cytosol]. CYSACMPitr, no gene assigned.
- acetyl-CoA + cysteine-conjugate-acetaminophen → CoA + H+ + acetaminophen-mercapturate-conjugate/N-acetyl-cysteine-acetaminophen in the cytosol. acetylation of cysteine-conjugate-acetaminophen in hepatocytes, no gene assigned.
- ATP [cytosol] + H2O [cytosol] + acetaminophen-mercapturate-conjugate/N-acetyl-cysteine-acetaminophen [cytosol] → ADP [cytosol] + H+ [cytosol] + Pi [cytosol] + acetaminophen-mercapturate-conjugate/N-acetyl-cysteine-acetaminophen [extracellular]. efflux of acetaminophen-mercapturate-conjugate from enterocytes into portal blood, encoded by ABCC3.
- ATP [cytosol] + H2O [cytosol] + acetaminophen-mercapturate-conjugate/N-acetyl-cysteine-acetaminophen [extracellular] → ADP [cytosol] + H+ [cytosol] + Pi [cytosol] + acetaminophen-mercapturate-conjugate/N-acetyl-cysteine-acetaminophen [cytosol]. uptake of acetaminophen-mercapturate-conjugate by the hepatocytes, encoded by ABCC3.
- ATP [cytosol] + H2O [cytosol] + cysteine-conjugate-acetaminophen [cytosol] → ADP [cytosol] + H+ [cytosol] + Pi [cytosol] + cysteine-conjugate-acetaminophen [extracellular]. efflux of cysteine-conjugate-acetaminophen into hepatic vein, no gene assigned.
- cysteine-conjugate-acetaminophen [cytosol] → cysteine-conjugate-acetaminophen [endoplasmic reticulum]. CYSACMPitr (reversible), no gene assigned.
- glycine [endoplasmic reticulum] → glycine [cytosol]. GLYitr, no gene assigned.
- glycine [cytosol] → glycine [endoplasmic reticulum]. GLYitr (reversible), no gene assigned.
- acetaminophen-glutathione-conjugate [endoplasmic reticulum] → acetaminophen-glutathione-conjugate [cytosol]. ACMPGLUTitr (reversible), no gene assigned.
- acetaminophen-glutathione-conjugate [cytosol] → acetaminophen-glutathione-conjugate [extracellular]. uptake of acetaminophen-glutathione-conjugate into the enterocytes (reversible), no gene assigned.
- ATP [cytosol] + H2O [cytosol] + Acetaminophen glucuronide [cytosol] → ADP [cytosol] + H+ [cytosol] + Pi [cytosol] + Acetaminophen glucuronide [extracellular]. efflux of acetaminophen-glucuronide-conjugate from enterocytes into portal blood, encoded by ABCC3.
- ATP [cytosol] + H2O [cytosol] + Acetaminophen glucuronide [extracellular] → ADP [cytosol] + H+ [cytosol] + Pi [cytosol] + Acetaminophen glucuronide [cytosol]. uptake of acetaminophen-glucuronide-conjugate by the hepatocytes, encoded by ABCC3.
- Acetaminophen glucuronide [cytosol] → Acetaminophen glucuronide [endoplasmic reticulum]. ACMPGLUitr (reversible), no gene assigned.
- Acetaminophen glucuronide [endoplasmic reticulum] → Acetaminophen glucuronide [cytosol]. ACMPGLUitr, no gene assigned.
- acetaminophen/paracetamol [extracellular] → acetaminophen/paracetamol [cytosol]. uptake of acetaminophen by enterocytes, no gene assigned.
- acetaminophen/paracetamol [cytosol] → acetaminophen/paracetamol [endoplasmic reticulum]. ACMPitr, no gene assigned.
- H+ + NADPH + O2 + acetaminophen/paracetamol → 2 H2O + NADP+ + NAPQI in the endoplasmic reticulum. NAPQIhr, no gene assigned.
- 5 H+ + 6 NADPH + O2 + SAM + NAPQI + PAPS → 5 H2O + 6 NADP+ + SAH + thiomethyl-conjugate-acetaminophen + PAP in the endoplasmic reticulum. TMACMPhr, no gene assigned.
- UDP-glucuronate + thiomethyl-conjugate-acetaminophen → H+ + UDP + glucuronide-thiomethyl-acetaminophen conjugate in the endoplasmic reticulum. glucuronidation of thiomethyl-acetaminophen conjugate in hepatocytes, no gene assigned.
- glucuronide-thiomethyl-acetaminophen conjugate [endoplasmic reticulum] → glucuronide-thiomethyl-acetaminophen conjugate [cytosol]. GTACMPitr (reversible), no gene assigned.
- ATP [cytosol] + H2O [cytosol] + glucuronide-thiomethyl-acetaminophen conjugate [cytosol] → ADP [cytosol] + H+ [cytosol] + Pi [cytosol] + glucuronide-thiomethyl-acetaminophen conjugate [extracellular]. efflux of glucuronide-thiomethyl-acetaminophen conjugate into hepatic vein, no gene assigned.
- glucuronide-thiomethyl-acetaminophen conjugate [cytosol] → glucuronide-thiomethyl-acetaminophen conjugate [endoplasmic reticulum]. GTACMPitr, no gene assigned.
- H+ + NADPH + O2 + thiomethyl-conjugate-acetaminophen → H2O + NADP+ + thiomethyl-sulphoxide-conjugate-acetaminophen in the endoplasmic reticulum. formation of thiomethyl-sulphoxide-conjugate of acetaminophen in hepatocytes, no gene assigned.
- UDP-glucuronate + thiomethyl-sulphoxide-conjugate-acetaminophen → H+ + UDP + thiomethyl-sulphoxide-acetaminophen-glucuronide in the endoplasmic reticulum. glucuronidation of thiomethyl-sulphoxide-conjugate of acetaminophen in hepatocytes, no gene assigned.
- thiomethyl-sulphoxide-acetaminophen-glucuronide [endoplasmic reticulum] → thiomethyl-sulphoxide-acetaminophen-glucuronide [cytosol]. TSACMGLUCitr (reversible), no gene assigned.
- ATP [cytosol] + H2O [cytosol] + thiomethyl-sulphoxide-acetaminophen-glucuronide [cytosol] → ADP [cytosol] + H+ [cytosol] + Pi [cytosol] + thiomethyl-sulphoxide-acetaminophen-glucuronide [extracellular]. efflux of thiomethyl-sulphoxide-acetaminophen-glucuronide into hepatic vein, no gene assigned.
- thiomethyl-sulphoxide-acetaminophen-glucuronide [cytosol] → thiomethyl-sulphoxide-acetaminophen-glucuronide [endoplasmic reticulum]. TSACMGLUCitr, no gene assigned.
- thiomethyl-sulphoxide-conjugate-acetaminophen [endoplasmic reticulum] → thiomethyl-sulphoxide-conjugate-acetaminophen [cytosol]. THSACMPitr, no gene assigned.
- PAPS + thiomethyl-sulphoxide-conjugate-acetaminophen → H+ + PAP + thiomethyl-sulphoxide-acetaminophen-sulphate in the cytosol. sulphation of thiomethyl-sulphoxide-conjugate of acetaminophen in hepatocytes, no gene assigned.
- ATP [cytosol] + H2O [cytosol] + thiomethyl-sulphoxide-acetaminophen-sulphate [cytosol] → ADP [cytosol] + H+ [cytosol] + Pi [cytosol] + thiomethyl-sulphoxide-acetaminophen-sulphate [extracellular]. efflux of thiomethyl-sulphoxide-acetaminophen-sulphate into hepatic vein, no gene assigned.
- thiomethyl-sulphoxide-conjugate-acetaminophen [cytosol] → thiomethyl-sulphoxide-conjugate-acetaminophen [endoplasmic reticulum]. THSACMPitr (reversible), no gene assigned.
- thiomethyl-conjugate-acetaminophen [endoplasmic reticulum] → thiomethyl-conjugate-acetaminophen [cytosol]. TMACMPitr, no gene assigned.
- PAPS + thiomethyl-conjugate-acetaminophen → H+ + PAP + sulphate-conjugate of thiomethyl-acetaminophen in the cytosol. sulphation of thiomethyl-acetaminophen conjugate in hepatocytes, no gene assigned.
- ATP [cytosol] + H2O [cytosol] + sulphate-conjugate of thiomethyl-acetaminophen [cytosol] → ADP [cytosol] + H+ [cytosol] + Pi [cytosol] + sulphate-conjugate of thiomethyl-acetaminophen [extracellular]. efflux of sulphate-thiomethyl-acetaminophen conjugate into hepatic vein, no gene assigned.
- thiomethyl-conjugate-acetaminophen [cytosol] → thiomethyl-conjugate-acetaminophen [endoplasmic reticulum]. TMACMPitr (reversible), no gene assigned.
- acetaminophen/paracetamol [endoplasmic reticulum] → acetaminophen/paracetamol [cytosol]. ACMPitr (reversible), no gene assigned.
- acetaminophen/paracetamol [cytosol] → acetaminophen/paracetamol [extracellular]. uptake of acetaminophen by enterocytes (reversible), no gene assigned.
- ATP [cytosol] + H2O [cytosol] + acetaminophen/paracetamol [extracellular] → ADP [cytosol] + H+ [cytosol] + Pi [cytosol] + acetaminophen/paracetamol [cytosol]. uptake of acetaminophen by the hepatocytes, encoded by ABCC3.
- ATP [cytosol] + H2O [cytosol] + acetaminophen/paracetamol [cytosol] + 9.4162e-05 prot_P08183 [cytosol] → ADP [cytosol] + H+ [cytosol] + Pi [cytosol] + acetaminophen/paracetamol [extracellular]. efflux of acetaminophen by P-gp from the enterocytes into lumen (No1), encoded by ABCB1.
- PAPS + acetaminophen/paracetamol + 0.0022401 prot_P50225 → H+ + PAP + sulphate-conjugate-acetaminophen in the cytosol. sulphation of acetaminophen in hepatocytes (No1), encoded by SULT1A1.
- ATP [cytosol] + H2O [cytosol] + sulphate-conjugate-acetaminophen [cytosol] → ADP [cytosol] + H+ [cytosol] + Pi [cytosol] + sulphate-conjugate-acetaminophen [extracellular]. efflux of acetaminophen-sulphate into hepatic vein, encoded by ABCC3 or ABCC4.
- H+ + NADPH + O2 + acetaminophen/paracetamol → pmet_3OHACMPhr in the endoplasmic reticulum. oxidation of acetaminophen to 3-OH-acetaminophen in hepatocytes (arm), encoded by CYP2E1 or CYP2A6.
- 1.177e-05 prot_P05181 [cytosol] + pmet_3OHACMPhr [endoplasmic reticulum] → H2O [endoplasmic reticulum] + NADP+ [endoplasmic reticulum] + 3-hydroxy-acetaminophen [endoplasmic reticulum]. oxidation of acetaminophen to 3-OH-acetaminophen in hepatocytes (No1), encoded by CYP2E1.
- 3-hydroxy-acetaminophen [endoplasmic reticulum] → 3-hydroxy-acetaminophen [cytosol]. 3OHACMPitr (reversible), no gene assigned.
- 3-hydroxy-acetaminophen [cytosol] → 3-hydroxy-acetaminophen [endoplasmic reticulum]. 3OHACMPitr, no gene assigned.
- 1.177e-05 prot_P11509 [cytosol] + pmet_3OHACMPhr [endoplasmic reticulum] → H2O [endoplasmic reticulum] + NADP+ [endoplasmic reticulum] + 3-hydroxy-acetaminophen [endoplasmic reticulum]. oxidation of acetaminophen to 3-OH-acetaminophen in hepatocytes (No2), encoded by CYP2A6.
- UDP-glucuronate + acetaminophen/paracetamol → pmet_ACMPGLUChr in the endoplasmic reticulum. glucuronidation of acetaminophen in hepatocytes (arm), encoded by UGT1A6 or UGT1A9 or UGT1A1.
- 5.0875e-08 prot_P19224 [cytosol] + pmet_ACMPGLUChr [endoplasmic reticulum] → H+ [endoplasmic reticulum] + UDP [endoplasmic reticulum] + Acetaminophen glucuronide [endoplasmic reticulum]. glucuronidation of acetaminophen in hepatocytes (No1), encoded by UGT1A6.
- 5.0875e-08 prot_O60656 [cytosol] + pmet_ACMPGLUChr [endoplasmic reticulum] → H+ [endoplasmic reticulum] + UDP [endoplasmic reticulum] + Acetaminophen glucuronide [endoplasmic reticulum]. glucuronidation of acetaminophen in hepatocytes (No2), encoded by UGT1A9.
- 5.0875e-08 prot_P22309 [cytosol] + pmet_ACMPGLUChr [endoplasmic reticulum] → H+ [endoplasmic reticulum] + UDP [endoplasmic reticulum] + Acetaminophen glucuronide [endoplasmic reticulum]. glucuronidation of acetaminophen in hepatocytes (No3), encoded by UGT1A1.
- H+ + NADPH + O2 + AM9 (cyclosporine) → H2O + NADP+ + AM19 (cyclosporine) in the endoplasmic reticulum. oxidation of AM9 to AM19 (cyclosporine) in hepatocytes, no gene assigned.
- AM19 (cyclosporine) [endoplasmic reticulum] → AM19 (cyclosporine) [cytosol]. AM19CSitr, no gene assigned.
- ATP [cytosol] + H2O [cytosol] + AM19 (cyclosporine) [cytosol] → ADP [cytosol] + H+ [cytosol] + Pi [cytosol] + AM19 (cyclosporine) [extracellular]. efflux of AM19-cyclosporine into bile, no gene assigned.
- AM19 (cyclosporine) [extracellular] → AM19 (cyclosporine) [cytosol]. efflux of AM19-cyclosporine into hepatic vein (reversible), no gene assigned.
- AM19 (cyclosporine) [cytosol] → AM19 (cyclosporine) [extracellular]. efflux of AM19-cyclosporine into hepatic vein, no gene assigned.
- AM19 (cyclosporine) [cytosol] → AM19 (cyclosporine) [endoplasmic reticulum]. AM19CSitr (reversible), no gene assigned.
- H+ + SAH + AM1A (cyclosporine) → SAM + AM1A4N (cyclosporine) in the cytosol. demethylation of AM1A to AM1A4N in hepatocytes, no gene assigned.
- ATP [cytosol] + H2O [cytosol] + AM1A4N (cyclosporine) [cytosol] → ADP [cytosol] + H+ [cytosol] + Pi [cytosol] + AM1A4N (cyclosporine) [extracellular]. efflux of AM1A4N-cyclosporine into bile, no gene assigned.
- O2 + AM1c (cyclosporine) → H+ + H2O + AM1Ac (cyclosporine) in the endoplasmic reticulum. oxidation of AM1c to AM1Ac in hepatocytes (alternative mechanism), no gene assigned.
- AM1Ac (cyclosporine) [endoplasmic reticulum] → AM1Ac (cyclosporine) [cytosol]. AM1ACCSitr (reversible), no gene assigned.
- AM1Ac (cyclosporine) [cytosol] → AM1Ac (cyclosporine) [extracellular]. efflux of AM1Ac-cyclosporine into hepatic vein, no gene assigned.
- AM1Ac (cyclosporine) [extracellular] → AM1Ac (cyclosporine) [cytosol]. efflux of AM1Ac-cyclosporine into hepatic vein (reversible), no gene assigned.
- AM1Ac (cyclosporine) [cytosol] → AM1Ac (cyclosporine) [endoplasmic reticulum]. AM1ACCSitr, no gene assigned.
- NADPH + O2 + AM1AL (cyclosporine) → H2O + NADP+ + AM1A (cyclosporine) in the endoplasmic reticulum. formation of AM1A-cyclosporine in hepatocytes, no gene assigned.
- AM1A (cyclosporine) [endoplasmic reticulum] → AM1A (cyclosporine) [cytosol]. AM1ACSitr, no gene assigned.
- ATP [cytosol] + H2O [cytosol] + AM1A (cyclosporine) [cytosol] → ADP [cytosol] + H+ [cytosol] + Pi [cytosol] + AM1A (cyclosporine) [extracellular]. efflux of AM1A-cyclosporine into bile, no gene assigned.
- AM1A (cyclosporine) [extracellular] → AM1A (cyclosporine) [cytosol]. efflux of AM1A (cyclosporine) into portal blood (reversible), no gene assigned.
- AM1A (cyclosporine) [cytosol] → AM1A (cyclosporine) [extracellular]. efflux of AM1A (cyclosporine) into portal blood, no gene assigned.
- AM1A (cyclosporine) [cytosol] → AM1A (cyclosporine) [endoplasmic reticulum]. AM1ACSitr (reversible), no gene assigned.
- NADP+ + AM1 (cyclosporine) → H+ + NADPH + AM1AL (cyclosporine) in the cytosol. formation of AM1AL-cyclosporine in hepatocytes, no gene assigned.
- ATP [cytosol] + H2O [cytosol] + AM1AL (cyclosporine) [cytosol] → ADP [cytosol] + H+ [cytosol] + Pi [cytosol] + AM1AL (cyclosporine) [extracellular]. efflux of AM1AL-cyclosporine into bile, no gene assigned.
- AM1AL (cyclosporine) [extracellular] → AM1AL (cyclosporine) [cytosol]. efflux of AM1AL (cyclosporine) into portal blood (reversible), no gene assigned.
- AM1AL (cyclosporine) [cytosol] → AM1AL (cyclosporine) [extracellular]. efflux of AM1AL (cyclosporine) into portal blood, no gene assigned.
- AM1AL (cyclosporine) [cytosol] → AM1AL (cyclosporine) [endoplasmic reticulum]. AM1ALCSitr, no gene assigned.
- AM1AL (cyclosporine) [endoplasmic reticulum] → AM1AL (cyclosporine) [cytosol]. AM1ALCSitr (reversible), no gene assigned.
- H+ + SAH + AM1c9 (cyclosporine) → SAM + AM1c4N9 (cyclosporine) in the cytosol. demethylation of AM1c9 to AM1c4N9 in hepatocytes (alternative mechanism), no gene assigned.
- ATP [cytosol] + H2O [cytosol] + AM1c4N9 (cyclosporine) [cytosol] → ADP [cytosol] + H+ [cytosol] + Pi [cytosol] + AM1c4N9 (cyclosporine) [extracellular]. efflux of AM1c4N9-cyclosporine into bile, no gene assigned.
- H+ + NADPH + O2 + AM1c (cyclosporine) → H2O + NADP+ + AM1c9 (cyclosporine) in the endoplasmic reticulum. oxidation of AM1c to AM1c9 in hepatocytes (alternative mechanism), no gene assigned.
- AM1c9 (cyclosporine) [endoplasmic reticulum] → AM1c9 (cyclosporine) [cytosol]. AM1C9CSitr, no gene assigned.
- ATP [cytosol] + H2O [cytosol] + AM1c9 (cyclosporine) [cytosol] → ADP [cytosol] + H+ [cytosol] + Pi [cytosol] + AM1c9 (cyclosporine) [extracellular]. efflux of AM1c9-cyclosporine into bile, no gene assigned.
- AM1c9 (cyclosporine) [extracellular] → AM1c9 (cyclosporine) [cytosol]. efflux of AM1c9-cyclosporine into hepatic vein (reversible), no gene assigned.
- AM1c9 (cyclosporine) [cytosol] → AM1c9 (cyclosporine) [extracellular]. efflux of AM1c9-cyclosporine into hepatic vein, no gene assigned.
- AM1c9 (cyclosporine) [cytosol] → AM1c9 (cyclosporine) [endoplasmic reticulum]. AM1C9CSitr (reversible), no gene assigned.
- H+ + NADPH + O2 + cyclosporine → H2O + NADP+ + AM1c (cyclosporine) in the endoplasmic reticulum. oxidation of cyclosporine to AM1c in hepatocytes, no gene assigned.
- UDP-glucuronate + AM1c (cyclosporine) → H+ + UDP + AM1c-glucuronide (cyclosporine) in the endoplasmic reticulum. glucuronidation of AM1c in hepatocytes, no gene assigned.
- AM1c-glucuronide (cyclosporine) [endoplasmic reticulum] → AM1c-glucuronide (cyclosporine) [cytosol]. AM1CGLCitr (reversible), no gene assigned.
- ATP [cytosol] + H2O [cytosol] + AM1c-glucuronide (cyclosporine) [cytosol] → ADP [cytosol] + H+ [cytosol] + Pi [cytosol] + AM1c-glucuronide (cyclosporine) [extracellular]. efflux of AM1c-glucuronide into bile, no gene assigned.
- AM1c-glucuronide (cyclosporine) [cytosol] → AM1c-glucuronide (cyclosporine) [endoplasmic reticulum]. AM1CGLCitr, no gene assigned.
- AM1c (cyclosporine) [endoplasmic reticulum] → AM1c (cyclosporine) [cytosol]. AM1CCSitr, no gene assigned.
- ATP [cytosol] + H2O [cytosol] + AM1c (cyclosporine) [cytosol] → ADP [cytosol] + H+ [cytosol] + Pi [cytosol] + AM1c (cyclosporine) [extracellular]. efflux of AM1c-cyclosporine into bile, no gene assigned.
- AM1c (cyclosporine) [extracellular] → AM1c (cyclosporine) [cytosol]. efflux of AM1c-cyclosporine into hepatic vein (reversible), no gene assigned.
- AM1c (cyclosporine) [cytosol] → AM1c (cyclosporine) [extracellular]. efflux of AM1c-cyclosporine into hepatic vein, no gene assigned.
- AM1c (cyclosporine) [cytosol] → AM1c (cyclosporine) [endoplasmic reticulum]. AM1CCSitr (reversible), no gene assigned.
- AM1 (cyclosporine) [cytosol] → AM1 (cyclosporine) [extracellular]. efflux of AM1 (cyclosporine) into portal blood, no gene assigned.
- AM1 (cyclosporine) [extracellular] → AM1 (cyclosporine) [cytosol]. efflux of AM1 (cyclosporine) into portal blood (reversible), no gene assigned.
- ATP [cytosol] + H2O [cytosol] + AM1 (cyclosporine) [cytosol] → ADP [cytosol] + H+ [cytosol] + Pi [cytosol] + AM1 (cyclosporine) [extracellular]. efflux of AM1-cyclosporine into bile, no gene assigned.
- AM1 (cyclosporine) [cytosol] → AM1 (cyclosporine) [endoplasmic reticulum]. AM1CSAitr (reversible), no gene assigned.
- AM1 (cyclosporine) [endoplasmic reticulum] → AM1 (cyclosporine) [cytosol]. AM1CSAitr, no gene assigned.
- H+ + NADPH + O2 + AM1 (cyclosporine) → pmet_AM19CSALThr in the endoplasmic reticulum. alternative pathway for formation of AM19 from AM1 in hepatocytes (arm), encoded by CYP3A5 or CYP3A4.
- 0.00010808 prot_P20815 [cytosol] + pmet_AM19CSALThr [endoplasmic reticulum] → H2O [endoplasmic reticulum] + NADP+ [endoplasmic reticulum] + AM19 (cyclosporine) [endoplasmic reticulum]. alternative pathway for formation of AM19 from AM1 in hepatocytes (No1), encoded by CYP3A5.
- 0.0022222 prot_P08684 [cytosol] + pmet_AM19CSALThr [endoplasmic reticulum] → H2O [endoplasmic reticulum] + NADP+ [endoplasmic reticulum] + AM19 (cyclosporine) [endoplasmic reticulum]. alternative pathway for formation of AM19 from AM1 in hepatocytes (No2), encoded by CYP3A4.
- H+ + SAH + AM9 (cyclosporine) → SAM + AM4N9 (cyclosporine) in the cytosol. demethylation of AM9 to AM4N9 in hepatocytes, no gene assigned.
- AM4N9 (cyclosporine) [cytosol] → AM4N9 (cyclosporine) [extracellular]. efflux of AM4N9-cyclosporine into hepatic vein, no gene assigned.
- AM4N9 (cyclosporine) [extracellular] → AM4N9 (cyclosporine) [cytosol]. efflux of AM4N9-cyclosporine into hepatic vein (reversible), no gene assigned.
- ATP [cytosol] + H2O [cytosol] + AM4N9 (cyclosporine) [cytosol] → ADP [cytosol] + H+ [cytosol] + Pi [cytosol] + AM4N9 (cyclosporine) [extracellular]. efflux of AM4N9-cyclosporine into bile, no gene assigned.
- AM4N9 (cyclosporine) [cytosol] → AM4N9 (cyclosporine) [endoplasmic reticulum]. AM4N9CSitr (reversible), no gene assigned.
- AM4N9 (cyclosporine) [endoplasmic reticulum] → AM4N9 (cyclosporine) [cytosol]. AM4N9CSitr, no gene assigned.
- H+ + NADPH + O2 + AM4N (cyclosporine) → H2O + NADP+ + AM4N9 (cyclosporine) in the endoplasmic reticulum. oxidation of AM4N to AM4N9 in hepatocytes, no gene assigned.
- H+ + SAH + cyclosporine → SAM + AM4N (cyclosporine) in the cytosol. demethylation of cyclosporine to AM4N in hepatocytes, no gene assigned.
- ATP [cytosol] + H2O [cytosol] + AM4N (cyclosporine) [cytosol] → ADP [cytosol] + H+ [cytosol] + Pi [cytosol] + AM4N (cyclosporine) [extracellular]. efflux of AM4N-cyclosporine into bile, no gene assigned.
- AM4N (cyclosporine) [extracellular] → AM4N (cyclosporine) [cytosol]. efflux of AM4N (cyclosporine) into portal blood (reversible), no gene assigned.
- AM4N (cyclosporine) [cytosol] → AM4N (cyclosporine) [extracellular]. efflux of AM4N (cyclosporine) into portal blood, no gene assigned.
- AM4N (cyclosporine) [cytosol] → AM4N (cyclosporine) [endoplasmic reticulum]. AM4NCSitr, no gene assigned.
- AM4N (cyclosporine) [endoplasmic reticulum] → AM4N (cyclosporine) [cytosol]. AM4NCSitr (reversible), no gene assigned.
- ATP [cytosol] + H2O [cytosol] + AM9 (cyclosporine) [cytosol] → ADP [cytosol] + H+ [cytosol] + Pi [cytosol] + AM9 (cyclosporine) [extracellular]. efflux of AM9-cyclosporine into bile, no gene assigned.
- AM9 (cyclosporine) [extracellular] → AM9 (cyclosporine) [cytosol]. efflux of AM9 (cyclosporine) into portal blood (reversible), no gene assigned.
- AM9 (cyclosporine) [cytosol] → AM9 (cyclosporine) [extracellular]. efflux of AM9 (cyclosporine) into portal blood, no gene assigned.
- AM9 (cyclosporine) [cytosol] → AM9 (cyclosporine) [endoplasmic reticulum]. AM9CSAitr (reversible), no gene assigned.
- AM9 (cyclosporine) [endoplasmic reticulum] → AM9 (cyclosporine) [cytosol]. AM9CSAitr, no gene assigned.
- ATP [cytosol] + H2O [cytosol] + carboxy-gliclazide [cytosol] → ADP [cytosol] + H+ [cytosol] + Pi [cytosol] + carboxy-gliclazide [extracellular]. excretion of carboxy-gliclazide into bile, no gene assigned.
- carboxy-gliclazide [extracellular] → carboxy-gliclazide [cytosol]. excretion of carboxy-gliclazide into hepatic vein (reversible), no gene assigned.
- carboxy-gliclazide [cytosol] → carboxy-gliclazide [extracellular]. excretion of carboxy-gliclazide into hepatic vein, no gene assigned.
- carboxy-gliclazide [cytosol] → carboxy-gliclazide [endoplasmic reticulum]. CRGLZitr (reversible), no gene assigned.
- carboxy-gliclazide [endoplasmic reticulum] → carboxy-gliclazide [cytosol]. CRGLZitr, no gene assigned.
- O2 + Methyl-hydroxy-gliclazide → H+ + H2O + carboxy-gliclazide in the endoplasmic reticulum. oxidation of methyl-hydroxy-gliclazide to carboxy-gliclazide in hepatocytes, no gene assigned.
- PAPS + cyclosporine → H+ + PAP + cyclosporine-sulphate in the cytosol. conjugation of cyclosporine with sulphate for excretion in hepatocytes, no gene assigned.
- ATP [cytosol] + H2O [cytosol] + cyclosporine-sulphate [cytosol] → ADP [cytosol] + H+ [cytosol] + Pi [cytosol] + cyclosporine-sulphate [extracellular]. efflux of cyclosporine-sulphate into bile, no gene assigned.
- cyclosporine-sulphate [extracellular] → cyclosporine-sulphate [cytosol]. efflux of cyclosporine-sulphate into hepatic vein (reversible), no gene assigned.
- cyclosporine-sulphate [cytosol] → cyclosporine-sulphate [extracellular]. efflux of cyclosporine-sulphate into hepatic vein, no gene assigned.
- cyclosporine [extracellular] → cyclosporine [cytosol]. uptake of cyclosporine by the enterocytes, no gene assigned.
- cyclosporine [cytosol] → cyclosporine [endoplasmic reticulum]. CSAitr, no gene assigned.
- cyclosporine [endoplasmic reticulum] → cyclosporine [cytosol]. CSAitr (reversible), no gene assigned.
- cyclosporine [cytosol] → cyclosporine [extracellular]. uptake of cyclosporine by the enterocytes (reversible), no gene assigned.
- ATP [cytosol] + H2O [cytosol] + cyclosporine [cytosol] + 9.4162e-05 prot_P08183 [cytosol] → ADP [cytosol] + H+ [cytosol] + Pi [cytosol] + cyclosporine [extracellular]. efflux of cyclosporine by P-gp from the enterocytes into lumen (No1), encoded by ABCB1.
- H+ + NADPH + O2 + cyclosporine → pmet_AM1CSAhr in the endoplasmic reticulum. oxidation of cyclosporine to AM1 in hepatocytes (arm), encoded by CYP3A5 or CYP3A4.
- 0.00010808 prot_P20815 [cytosol] + pmet_AM1CSAhr [endoplasmic reticulum] → H2O [endoplasmic reticulum] + NADP+ [endoplasmic reticulum] + AM1 (cyclosporine) [endoplasmic reticulum]. oxidation of cyclosporine to AM1 in hepatocytes (No1), encoded by CYP3A5.
- 0.0022222 prot_P08684 [cytosol] + pmet_AM1CSAhr [endoplasmic reticulum] → H2O [endoplasmic reticulum] + NADP+ [endoplasmic reticulum] + AM1 (cyclosporine) [endoplasmic reticulum]. oxidation of cyclosporine to AM1 in hepatocytes (No2), encoded by CYP3A4.
- H+ + NADPH + O2 + cyclosporine → pmet_AM9CSAhr in the endoplasmic reticulum. oxidation of cyclosporine to AM9 in hepatocytes (arm), encoded by CYP3A5 or CYP3A4.
- 0.00010808 prot_P20815 [cytosol] + pmet_AM9CSAhr [endoplasmic reticulum] → H2O [endoplasmic reticulum] + NADP+ [endoplasmic reticulum] + AM9 (cyclosporine) [endoplasmic reticulum]. oxidation of cyclosporine to AM9 in hepatocytes (No1), encoded by CYP3A5.
- 0.0022222 prot_P08684 [cytosol] + pmet_AM9CSAhr [endoplasmic reticulum] → H2O [endoplasmic reticulum] + NADP+ [endoplasmic reticulum] + AM9 (cyclosporine) [endoplasmic reticulum]. oxidation of cyclosporine to AM9 in hepatocytes (No2), encoded by CYP3A4.
- ATP [cytosol] + H2O [cytosol] + dehydro-gliclazide [cytosol] → ADP [cytosol] + H+ [cytosol] + Pi [cytosol] + dehydro-gliclazide [extracellular]. excretion of dehydro-gliclazide into bile, no gene assigned.
- dehydro-gliclazide [extracellular] → dehydro-gliclazide [cytosol]. excretion of dehydro-gliclazide into hepatic vein (reversible), no gene assigned.
- dehydro-gliclazide [cytosol] → dehydro-gliclazide [extracellular]. excretion of dehydro-gliclazide into hepatic vein, no gene assigned.
- NADP+ + Gliclazide → H+ + NADPH + dehydro-gliclazide in the cytosol. dehydrogenation of gliclazide to dehydro-gliclazide in hepatocytes, no gene assigned.
- 3 H+ + O2 + 3 SAH + Tacrolimus → 3 SAM + 31-O-Desmethyl,19-Hydroxy,37, 39-Epoxy-tacrolimus in the endoplasmic reticulum. formation of epoxy derivative of tacrolimus in hepatocytes, no gene assigned.